MapMan bin: Protein homeostasis > ubiquitin-proteasome system > ubiquitin-fold protein deconjugation > UFM deconjugation > UFM1-specific protease
Species: Sorghum bicolor
Database: MapMan bin assignment (PLAZA 5.0)
Identifier: 19.2.3.4.1
Parent bin: Protein homeostasis > ubiquitin-proteasome system > ubiquitin-fold protein deconjugation > UFM deconjugation

Genes assigned to this bin (1):
- LOC8075279 (probable Ufm1-specific protease)
